EMBL GEMs Epibacterium ulvae U95: Fatty acid synthesis
Organism: Epibacterium ulvae U95
3 reactions and 2 genes.
The model file names no subsystems; reactions are grouped by the subsystem or pathway that their identifiers have in BiGG, VMH, KEGG or MetaCyc, so a group may be only a fragment of its pathway.

reaction | equation | compartment | EC | gene rule | PMID
KAS13: B-ketoacyl synthetase (octadecanoate) | Acetyl-CoA + 23 H+ + 8 Malonyl-CoA + 16 NADPH => 8 CO2 + 9 CoA + 7 H2O + 16 NADP+ + Octadecanoate (n-C18:0) | cytosol | 2.3.1.41 | WP_090217160.1 and WP_090217589.1 | -
KAS17: B-ketoacyl synthetase (n-C18:1) | Acetyl-CoA + 22 H+ + 8 Malonyl-CoA + 15 NADPH => 8 CO2 + 9 CoA + 7 H2O + 15 NADP+ + Octadecenoate (n-C18:1) | cytosol | - | WP_090217160.1 and WP_090217589.1 | -
KAS7: B-ketoacyl synthetase (n-C16:1) | Acetyl-CoA + 19 H+ + 7 Malonyl-CoA + 13 NADPH => 7 CO2 + 8 CoA + 6 H2O + Hexadecenoate (n-C16:1) + 13 NADP+ | cytosol | - | WP_090217160.1 and WP_090217589.1 | -